Organism: Carica papaya
Source: PlantRegMap
Method: promoter motif matches that lie in conserved elements or pass the FunTFBS conservation filter

Targets with a functional binding site (FunTFBS) (3):
evm.TU.supercontig_2.7, evm.TU.supercontig_336.8, evm.TU.supercontig_19.155

Targets with a motif in a conserved element (10):
evm.TU.supercontig_120.42, evm.TU.supercontig_43.112, evm.TU.supercontig_37.65, evm.TU.supercontig_1045.1, evm.TU.supercontig_193.13, evm.TU.supercontig_4.140, evm.TU.supercontig_75.62, evm.TU.supercontig_180.3, evm.TU.supercontig_126.46, evm.TU.supercontig_70.13

Regulon: evm.TU.supercontig_116.38 targets
